UDP-N-acetyl-alpha-D-glucosamine biosynthesis in Bacillus mesophilum

Class: Nucleotide-sugar biosynthesis. Proteins placed by automatic annotation (unreviewed entries).

Sub-pathway: UDP-N-acetyl-alpha-D-glucosamine from N-acetyl-alpha-D-glucosamine 1-phosphate
Step 1 of 1: UDP-N-acetylglucosamine diphosphorylase (EC 2.7.7.23); glucosamine-1-phosphate N-acetyltransferase (EC 2.3.1.157). Genes: glmU (F7732_21835, A0A7V7RHP8)
  N-acetyl-alpha-D-glucosamine 1-phosphate + UTP + H(+) = UDP-N-acetyl-alpha-D-glucosamine + diphosphate [RHEA:13509]
  alpha-D-glucosamine 1-phosphate + acetyl-CoA = N-acetyl-alpha-D-glucosamine 1-phosphate + CoA + H(+) [RHEA:13725]
